Cytoskeleton organisation > plastid movement > actin filament reorganisation > actin filament-bundling factor *(THRUMIN)
Solanum tuberosum, MapMan bin assignment (Mercator4 v7, UniTato)

Identifier: 20.5.3.1
Parent bin: Cytoskeleton organisation > plastid movement > actin filament reorganisation

Genes assigned to this bin (1):
- Soltu.DM.08G029520
